Pathway: Other glycan degradation - Citrobacter tructae
KEGG pathway citz00511
Organism: Citrobacter tructae (Prokaryotes > Bacteria > Enterobacteria > Citrobacter)
Projected from a reference pathway through KEGG orthologs, so not all of it need apply to this organism.
Only part of this genome's gene assignments is listed here.
Class: Metabolism > Glycan biosynthesis and metabolism

## Genes
* E4Z61_11940: beta-galactosidase [K01190; EC 3.2.1.23]
* ebgA (E4Z61_20140): beta-galactosidase subunit alpha [K12111; EC 3.2.1.23]
